Pantoea.stewartii_5_model (LanCong07/maize): Transport of unknown mechanism
Organism: Pantoea stewartii
3 reactions.
The model file names no subsystems; reactions are grouped by the subsystem or pathway that their identifiers have in BiGG, VMH, KEGG or MetaCyc, so a group may be only a fragment of its pathway.

Boundary reactions, cytosol, leaves the system: Phosphate.
Boundary reactions, extracellular space, both ways: Succinate; Thiamin.